L-lysine biosynthesis via DAP pathway in Macrococcus epidermidis

Class: Amino-acid biosynthesis. Proteins placed by automatic annotation (unreviewed entries).

Sub-pathway: (S)-tetrahydrodipicolinate from L-aspartate
Step 1 of 4: aspartate kinase (EC 2.7.2.4). Genes: BHU61_04330 (A0A327ZY31), BHU61_03810 (A0A327ZYI2)
  L-aspartate + ATP = 4-phospho-L-aspartate + ADP [RHEA:23776]
Step 2 of 4: aspartate-semialdehyde dehydrogenase (EC 1.2.1.11). Genes: asd (BHU61_04335, A0A327ZYT3)
  L-aspartate 4-semialdehyde + phosphate + NADP(+) = 4-phospho-L-aspartate + NADPH + H(+) [RHEA:24284]
Step 3 of 4: 4-hydroxy-tetrahydrodipicolinate synthase (EC 4.3.3.7). Genes: dapA (BHU61_04340, A0A327ZWV8)
  L-aspartate 4-semialdehyde + pyruvate = (2S,4S)-4-hydroxy-2,3,4,5-tetrahydrodipicolinate + H2O + H(+) [RHEA:34171]
Step 4 of 4: 4-hydroxy-tetrahydrodipicolinate reductase (EC 1.17.1.8). Genes: dapB (BHU61_04345, A0A327ZX86)
  (S)-2,3,4,5-tetrahydrodipicolinate + NAD(+) + H2O = (2S,4S)-4-hydroxy-2,3,4,5-tetrahydrodipicolinate + NADH + H(+) [RHEA:35323]
  (S)-2,3,4,5-tetrahydrodipicolinate + NADP(+) + H2O = (2S,4S)-4-hydroxy-2,3,4,5-tetrahydrodipicolinate + NADPH + H(+) [RHEA:35331]

Sub-pathway: L-lysine from DL-2,6-diaminopimelate
Step 1 of 1: diaminopimelate decarboxylase (EC 4.1.1.20). Genes: lysA (BHU61_04365, A0A327ZWA7)
  meso-2,6-diaminopimelate + H(+) = L-lysine + CO2 [RHEA:15101]

Sub-pathway: LL-2,6-diaminopimelate from (S)-tetrahydrodipicolinate (acetylase route)
Step 1 of 3: tetrahydrodipicolinate N-acetyltransferase (EC 2.3.1.89). Genes: dapD (BHU61_04350, A0A327ZX08)
  (S)-2,3,4,5-tetrahydrodipicolinate + acetyl-CoA + H2O = L-2-acetamido-6-oxoheptanedioate + CoA [RHEA:13085]
